Organism: Setaria viridis
Source: MapMan bin assignment (PLAZA 5.0)

Genes assigned to this bin (1):
- LOC117852172 (stromal processing peptidase, chloroplastic)

MapMan bin: Protein modification > targeting peptide maturation > plastid > stromal processing peptidase (SPP)
Identifier: 18.11.3.5
Parent bin: Protein modification > targeting peptide maturation > plastid
